# Polyketide sugar unit biosynthesis - Thermococcus nautili
KEGG pathway tnu00523
Organism: Thermococcus nautili (Prokaryotes > Archaea > Methanobacteriota > Thermococcus)
Genes are placed on KEGG's reference pathway by orthology. The organism may not use every step.
Class: Metabolism > Metabolism of terpenoids and polyketides

dTDP-L-Rha biosynthesis, Glc-1P => dTDP-L-Rha (module M00793, complete in this genome):
(1) D-Glucose 1-phosphate => dTDP-glucose. dTTP + D-Glucose 1-phosphate <=> Diphosphate + dTDP-glucose (R02328, EC 2.7.7.24). Catalysed by glucose-1-phosphate thymidylyltransferase: BD01_1484; UDP-N-acetylglucosamine diphosphorylase / glucose-1-phosphate thymidylyltransferase / UDP-N-acetylgalactosamine diphosphorylase / glucosamine-1-phosphate N-acetyltransferase / galactosamine-1-phosphate N-acetyltransferase: BD01_0352.
(2) dTDP-glucose => dTDP-4-oxo-6-deoxy-D-glucose. dTDP-glucose <=> dTDP-4-oxo-6-deoxy-D-glucose + H2O (R06513, EC 4.2.1.46). Catalysed by dTDP-glucose 4,6-dehydratase: BD01_1485.
(3) dTDP-4-oxo-6-deoxy-D-glucose <=> dTDP-4-dehydro-beta-L-rhamnose (R06514, EC 5.1.3.13). Catalysed by dTDP-4-dehydrorhamnose 3,5-epimerase: BD01_1486.
(4) dTDP-4-dehydro-beta-L-rhamnose => dTDP-L-rhamnose. dTDP-L-rhamnose + NADP+ <=> dTDP-4-dehydro-beta-L-rhamnose + NADPH + H+ (R02777, EC 1.1.1.133). Catalysed by dTDP-4-dehydrorhamnose reductase: BD01_1487.

Compounds on the reference map, across all species:
D-Glucose 1-phosphate; dTDP-4-dehydro-beta-L-rhamnose; dTDP-glucose; dTDP-6-deoxy-beta-L-talose; dTDP-L-rhamnose; dTDP-4-amino-4,6-dideoxy-D-glucose; dTDP-D-glucuronate; dTDP-3,4-dioxo-2,6-dideoxy-D-glucose; dTDP-D-fucose; dTDP-4-dimethylamino-4,6-dideoxy-5-C-methyl-D-allose; dTDP-4-oxo-5-C-methyl-L-rhamnose; dTDP-4-amino-4,6-dideoxy-5-C-methyl-D-allose; dTDP-4-oxo-6-deoxy-D-glucose; dTDP-3-oxo-6-deoxy-D-glucose; dTDP-3-oxo-4,6-dideoxy-D-glucose; dTDP-3-amino-3,4,6-trideoxy-D-glucose; dTDP-D-desosamine; dTDP-6-deoxy-D-allose; dTDP-3-methyl-4-oxo-2,6-dideoxy-L-allose; dTDP-L-mycarose; Maltol; dTDP-L-megosamine; dTDP-L-olivose; dTDP-L-oleandrose; dTDP-4-oxo-2,6-dideoxy-D-glucose; dTDP-3-amino-3,6-dideoxy-D-glucose; dTDP-4-oxo-6-deoxy-D-allose; dTDP-4-oxo-2,6-dideoxy-L-mannose; dTDP-4-oxo-2,6-dideoxy-D-allose; dTDP-D-mycaminose; dTDP-3-amino-2,3,6-trideoxy-4-keto-D-glucose; dTDP-5-dimethyl-L-lyxose; dTDP-3-oxo-2,6-dideoxy-D-glucose; dTDP-2,6-dideoxy-D-kanosamine; dTDP-D-angolosamine; dTDP-4-oxo-2,3,6-trideoxy-D-glucose; dTDP-4-amino-2,3,4,6-tetradeoxy-D-glucose; dTDP-D-forosamine; dTDP-3-methyl-4-oxo-2,6-dideoxy-D-glucose; dTDP-3-amino-3,6-dideoxy-alpha-D-galactopyranose; dTDP-3-dimethylamino-3,6-dideoxy-alpha-D-galactopyranose; dTDP-3-dehydro-6-deoxy-alpha-D-galactopyranose; dTDP-3-acetamido-3,6-dideoxy-alpha-D-galactopyranose; dTDP-alpha-D-fucofuranose; dTDP-3-O-methyl-4-oxo-2,6-dideoxy-L-mannose; dTDP-3-N,N-dimethylamino-2,3,6-trideoxy-4-keto-D-glucose; dTDP-3-N,N-dimethylamino-4-oxo-2,3,6-trideoxy-L-allose; dTDP-4-hydroxyamino-4,6-dideoxy-alpha-D-glucose; dTDP-4-deoxy-4-thio-alpha-D-digitoxose; dTDP-3-O-methyl-beta-L-rhamnose; dTDP-4-oxo-alpha-D-xylose; dTDP-4-oxo-2-deoxy-alpha-D-pentos-2-ene; dTDP-4-oxo-2-deoxy-beta-L-xylose; dTDP-4-amino-2,4-dideoxy-beta-L-xylose; dTDP-4-methylamino-2,4-dideoxy-beta-L-xylose; dTDP-4-ethylamino-3-O-methyl-2,4-dideoxy-L-threo-pentopyranose; dTDP-3-methyl-4-oxo-alpha-D-ribopyranose; dTDP-madurosamine

Modules complete in this genome:
* dTDP-L-Rha biosynthesis, Glc-1P => dTDP-L-Rha (M00793)

Related pathways:
* Novobiocin biosynthesis; Amino sugar and nucleotide sugar metabolism; Streptomycin biosynthesis
